L-Nδ-acetylornithine biosynthesis

Organism: Zea mays M37W
Source: MaizeGDB_E2P2_M37W E2P2 pathway table (computationally predicted pathway/genome database)

Steps:
1. L-glutamate + ATP => γ-L-glutamyl 5-phosphate + ADP (EC 2.7.2.11; GLUTKIN-RXN)
   enzyme: glutamate 5-kinase, encoded by Zm00032ab141270, Zm00032ab141990, Zm00032ab266220, Zm00032ab302170, Zm00032ab363420, Zm00032ab383630
2. γ-L-glutamyl 5-phosphate + NADPH + H+ => L-glutamate 5-semialdehyde + phosphate + NADP+ (EC 1.2.1.41; GLUTSEMIALDEHYDROG-RXN)
   enzyme: glutamate-5-semialdehyde dehydrogenase, encoded by Zm00032ab141270, Zm00032ab141990, Zm00032ab266220, Zm00032ab302170, Zm00032ab363420, Zm00032ab383630
3. an electron-transfer quinone + L-proline [in] => an electron-transfer quinol + H+ [in] + (S)-1-pyrroline-5-carboxylate [in] (EC 1.5.5.2; RXN-14903; location: inner membrane (sensu Gram-negative Bacteria))
   enzyme: proline dehydrogenase, encoded by Zm00032ab023610, Zm00032ab408390
4. H+ + H2O + (S)-1-pyrroline-5-carboxylate <=> L-glutamate 5-semialdehyde (SPONTPRO-RXN; spontaneous)
5. L-glutamate + L-glutamate 5-semialdehyde => L-ornithine + 2-oxoglutarate (EC 2.6.1.13; ORNITHINE-GLU-AMINOTRANSFERASE-RXN)
   enzyme: ornithine aminotransferase, encoded by Zm00032ab052810
   follows step 2
6. H2O + L-arginine => urea + L-ornithine (EC 3.5.3.1; ARGINASE-RXN)
   enzyme: arginase, encoded by Zm00032ab437710
7. L-ornithine => L-Nδ-acetylornithine (EC 2.3.1; RXN-12667)
   enzyme: enzyme, encoded by Zm00032ab062870, Zm00032ab062880, Zm00032ab220440, Zm00032ab431030
   follows step 5

Genes (14): Zm00032ab141270, Zm00032ab141990, Zm00032ab266220, Zm00032ab302170, Zm00032ab363420, Zm00032ab383630, Zm00032ab023610, Zm00032ab408390, Zm00032ab052810, Zm00032ab437710, Zm00032ab062870, Zm00032ab062880, Zm00032ab220440, Zm00032ab431030

Identifier: PWY-6922
Synonyms: L-N5-acetylornithine biosynthesis; Nδ-acetyl-L-ornithine biosynthesis; L-N-delta-acetylornithine biosynthesis; L-N-delta-acetylornithine biosynthesis; Nδ-acetyl-L-ornithine biosynthesis; L-N5-acetylornithine biosynthesis
Pathway class: L-Ornithine Biosynthesis
Evidence in the reference record: experimental
References: PMID 21917546

Summary (from the reference record of this pathway):
General Background Plants produce a number of non-standard amino acids that are not incorporated into proteins, including L-Nδ-acetylornithine [PMID 11354600, 12720365, 21917546]. Although some of these amino acids participate in primary metabolism, others may play a role in plant defense by directly causing harm to the attacking pathogen or herbivore or by making nitrogen less available to it (see refs in [PMID 21917546]). Elevated levels of L-Nδ-acetylornithine are produced in response to attack by several different insects, as well as the volatile phytohormone methyl jasmonate (MeJA) in Arabidopsis, and this compound can be detected in phloem exudates. L-Nδ-acetylornithine appears to act as a defense compound against phloem-feeding herbivores in Arabidopsis thaliana col where its effects may be both direct and indirect [PMID 21917546]. L-Nδ-acetylornithine has been detected in a number of different plants, including 25 ecotypes of Arabidopsis thaliana col. Within its larger taxonomic family, the Brassicaceae, this compound was also detected in Arabidopsis shokei, Arabidopsis suecica, Capsella rubella and Boechera stricta but it was not found in at least nine other related species that were tested including Brassica oleracea, Camelina sativa, and Thellungiella salsuginea [PMID 21917546]. However, L-Nδ-acetylornithine has been reported to exist in a number of other non-Brassicaceae plant species including Corydalis ochotensis, Asplenium nidus, Bistorta bistortoides and in the seeds of legumes such as Medicago truncatula, but its presence in other species, including several grasses, remains controversial [PMID 11809451, 21917546]. Outside of plants, L-Nδ-acetylornithine has been detected in mushrooms and in sea cucumber, but it is unclear how this non-standard amino acid is produced in these organisms. About This Pathway L-Nδ-acetylornithine can be produced from at least three different amino acids, namely, proline, arginine, and glutamate, based on radiotracer studies. It is likely that these are first transformed into the non-standard amino acid L-ornithine before they are acetylated by NATA1 [PMID 21917546]. Up-regulation of the flux through this pathway in Arabidopsis thaliana col appears to be regulated, at least in part, through changes in NATA1 transcript levels since stimuli such as MeJA and insect herbivory appear to cause increased levels of NATA1 expression followed by increased levels of L-Nδ-acetylornithine. There is evidence that L-Nδ-acetylornithine must also be broken down in Arabidopsis, but the catabolic pathway has not been uncovered to date [PMID 21917546].
